Peptidoglycan recycling in Marinobacter orientalis

Class: Cell wall biogenesis. Proteins placed by automatic annotation (unreviewed entries).

Member: anhydro-N-acetylmuramic acid kinase (EC 2.7.1.170). Genes: anmK (HIU99_07005, A0A7Y0RBT7)
  1,6-anhydro-N-acetyl-beta-muramate + ATP + H2O = N-acetyl-D-muramate 6-phosphate + ADP + H(+) [RHEA:24952]
Member: UDP-N-acetylmuramate L-alanyl-gamma-D-glutamyl-meso-2,6-diaminoheptanedioate ligase (EC 6.3.2.45). Genes: mpl (HIU99_10760, A0A7Y0RD69)
  UDP-N-acetyl-alpha-D-muramate + L-alanyl-gamma-D-glutamyl-meso-2,6-diaminopimelate + ATP = UDP-N-acetyl-alpha-D-muramoyl-L-alanyl-gamma-D-glutamyl-meso-2,6-diaminopimelate + ADP + phosphate + H(+) [RHEA:29563]
